Organism: Solanum lycopersicum
Source: TomatoCyc table of 20230103 (computationally predicted pathway/genome database)

Steps:
1. 2 glutathione + hydrogen peroxide => glutathione disulfide + 2 H2O (EC 1.11.1.9)
   enzyme: glutathione peroxidase, encoded by Solyc09g064850.3, Solyc12g056230.2
   follows step 3
2. 2 glutathione + a hydroperoxy-fatty-acyl-[lipid] => glutathione disulfide + a hydroxy-fatty-acyl-[lipid] + H2O (EC 1.11.1.12)
   enzyme: glutathione peroxidase, encoded by Solyc06g073460.4, Solyc08g006720.4, Solyc08g068800.4, Solyc08g080940.3, Solyc12g056240.2
   follows step 3
3. glutathione disulfide + NADPH + H+ => 2 glutathione + NADP+ (EC 1.8.1.7)
   enzyme: glutathione reductase, encoded by Solyc09g065900.3, Solyc09g074580.1, Solyc09g091840.4
   follows step 1

Genes (10): Solyc09g064850, GPXle-2, Solyc06g073460, Solyc08g006720, Solyc08g068800, Solyc08g080940, Solyc12g056240, GR, Solyc09g074580, GR1

The pathway described above is: glutathione-peroxide redox reactions

Identifier: PWY-4081
Pathway class: Reductant Biosynthesis
Evidence in the reference record: computational

Summary (from the reference record of this pathway):
General background: Within their life cycle plants are constantly confronted with the production of reactive oxygen species (ROS) generated in several metabolic processes such as photosynthesis and respiration. Plants have developed a sophisticated defense system including non-enzymatic and highly efficient enzymatic mechanisms to be protected from oxidative damage [PMID 11867229]. Thiols such as the main thiol and reductant in plants glutathione are involved in the detoxification of ROS and related stress factors maintaining the redox balance of the cell (see γ-glutamyl cycle). About the pathway: This pathway shows the reduction of various molecules such as peroxides, or protein-disulfides that are formed from two molecules of glutathione (GSH) and are condensed into the oxidized form of glutathione disulfide (GSSG). The Arabidopsis genome contains a small group of 8 genes encoding for glutathione peroxidases (GLX1-8) which have been shown to be expressed in various cell compartments [PMID 14617062] [PMID 17096689]. Amongst those GLX6 has been demonstrated to catalyze the reduction of hydroperoxides of phospholipids, hence acting as a phospholipid hydroperoxide glutathione peroxidase (PHGPX) (EC 1.11.1.12) in both mitochondria and cytosol [PMID 9511228] [PMID 14617062]. The exact molecular function of most of the remaining glutathione peroxidases remain to be experimentally verified, but it has been suggested that those isoenzymes may function to detoxify hydrogen peroxide using thioredoxin instead of glutathione [PMID 17096689]. The back reaction from GSSG to GSH is catalyzed by glutathione reductase. The gene encoding this enzyme has been identified and characterized in Arabidopsis thaliana. Genomic southern analysis indicates that GR exists as a single copy gene in Arabidopsis thaliana.
